# Fatty Acid Oxidation (Steareate) (SMP0376346)

Organism: Alloprevotella tannerae ATCC 51259
Category: Metabolite Pathway / Metabolic
Propagated by homology from SMP0001040

## Summary
Fatty acid oxidation is also known as beta-oxidation. Fatty acids are an important energy source because they are anhydrous and can be reduced. Fatty acids are good sources of energy as they yield more energy than carbohydrates. The fatty acid oxidation pathway degrades fatty acids into acetyl-CoA under anaerobic and aerobic conditions. Enzymes of this pathway can process short and long chain fatty acids. The first step in the pathway is the conversion of acyl-CoA to enoyl-CoA. The pathway continues in a cycle, each turn removing two carbon atoms from the input acyl-CoA to produce acetyl-CoA. Each turn also produces NADH.

## Reactions among these elements
1. Stearoyl-CoA + Hydrogen Ion + an oxidized electron-transfer flavoprotein  => Reduced electron-transfer flavoprotein + (2E)-Octadecenoyl-CoA

## Proteins
3-oxoacyl-[acyl-carrier-protein] synthase 2

## Genes in the diagram
sppA, GCWU000325_01892, fabF, GCWU000325_02409, GCWU000325_00808

## Compounds and other labels in the diagram
(2E)-Octadecenoyl-CoA; 3-hydroxyoctadecanoyl-CoA; 3-Oxooctadecanoyl-CoA; Acetyl-CoA; Adenosine monophosphate; Adenosine triphosphate; an oxidized electron-transfer flavoprotein ; Coenzyme A; Fatty acid; Hydrogen Ion; NAD; NADH; Peptide; Protein; Reduced electron-transfer flavoprotein; Stearic acid; Stearoyl-CoA; Water